Pathway: ABC transporters - Turicibacter bilis
KEGG pathway tbb02010
Organism: Turicibacter bilis (Prokaryotes > Bacteria > other Bacillota > Turicibacter)
The steps and any description are KEGG's general ones. This genome's genes are matched to them by orthology.
Class: Environmental Information Processing > Membrane transport

[Interactions and regulation (reference wiring, genes placed by orthology)]
- Orthophosphate is linked to the complex of J0J69_07725 [pstB] + pstA + pstC + J0J69_07740 [pstS] (relation type not given).
- Lipopolysaccharide is linked to J0J69_06565 [wzt] (relation type not given).
- Teichoic acid is linked to J0J69_06570 [tagG] (relation type not given).
- Bacitracin is linked to the complex of J0J69_03755 [bcrA] + J0J69_03760 [bcrB] (relation type not given).
- Spermidine/Putrescine is linked to the complex of J0J69_02630 [potA] + J0J69_02625 [potB] + J0J69_02620 [potC] + J0J69_02615 [potD] (relation type not given).
- Molybdate is linked to modB (relation type not given).
- L-Arginine/L-Lysine/L-Histidine is linked to the complex of J0J69_13430 [artP] + J0J69_13435 [artQ] + J0J69_13440 [artR] (relation type not given).
- Maltose/Maltodextrin is linked to the complex of ugpC/J0J69_10755 [msmX] + J0J69_10525 [malE] (relation type not given).
- Galactose oligosaccharide/Cyclomaltodextrin/Maltodextrin is linked to the complex of ugpC/J0J69_10755 [msmX] + J0J69_11945 [ganQ] + J0J69_11940 [ganP] + J0J69_12230 [cycB] (relation type not given).
- L-Lysine is linked to the complex of J0J69_03030 [lysY] + J0J69_03035 [lysX2] + J0J69_03040 [lysX1] (relation type not given).
- Melibiose/Raffinose/Isomaltotriose is linked to ugpC/J0J69_10755 [msmX] (relation type not given).
- Mannitol/D-Sorbitol is linked to ugpC/J0J69_10755 [msmX] (relation type not given).
- D-Methionine is linked to the complex of J0J69_08630 [metN]/J0J69_12575 [metN] + J0J69_08635 [metI]/J0J69_12580 [metI] + J0J69_08640 [metQ]/J0J69_12585 [metQ] (relation type not given).
- Sucrose/Maltose/alpha,alpha-Trehalose is linked to ugpC/J0J69_10755 [msmX] (relation type not given).
- Oligopeptide is linked to the complex of J0J69_05830 [oppF]/J0J69_07370 [oppF]/J0J69_01535 [oppF] + J0J69_05835 [oppD]/J0J69_07375 [oppD]/J0J69_01530 [oppD] + J0J69_05840 [oppC]/J0J69_07380 [oppC]/J0J69_01525 [oppC] + J0J69_05845 [oppB]/J0J69_07385 [oppB]/J0J69_01520 [oppB] + J0J69_05850 [oppA] group (J0J69_05850 [oppA], J0J69_00645 [oppA], J0J69_01515 [oppA], J0J69_07390 [oppA]) (relation type not given).
- Cellobiose is linked to ugpC/J0J69_10755 [msmX] (relation type not given).
- alpha-1,5-L-Arabinobiose/alpha-1,5-L-Arabinotriose/alpha-1,5-L-Arabinotetraose is linked to ugpC/J0J69_10755 [msmX] (relation type not given).
- Chitobiose is linked to ugpC/J0J69_10755 [msmX] (relation type not given).
- D-Glucose/D-Mannose is linked to ugpC/J0J69_10755 [msmX] (relation type not given).
- Adenosine/Inosine/Uridine is linked to the complex of J0J69_02795 [bmpA]/J0J69_02800 [bmpA]/J0J69_02805 [bmpA] + J0J69_02780 [nupC] + J0J69_02790 [nupA] + J0J69_02785 [nupB] (relation type not given).
- Zinc cation is linked to the complex of J0J69_06715 [znuC] + J0J69_06710 [znuB] + J0J69_06720 [znuA]/J0J69_07490 [znuA] (relation type not given).
- Biotin is linked to J0J69_01115 [bioY] (relation type not given).
- Biotin is linked to the complex of J0J69_07505 [ecfT]/J0J69_02580 [ecfT]/J0J69_08575 [ecfT] + J0J69_07515 [ecfA1] + J0J69_01115 [bioY] + J0J69_07510 [ecfA2] (relation type not given).
- sn-Glycerol 3-phosphate is linked to the complex of J0J69_09000 [ugpE] + J0J69_09005 [ugpA] + J0J69_08995 [ugpB] (relation type not given).

[Genes]
- modB (J0J69_00890): molybdate ABC transporter permease subunit [K02018]
- J0J69_02615: ABC transporter substrate-binding protein [K11069]
- J0J69_02620: ABC transporter permease [K11070]
- J0J69_02625: ABC transporter permease [K11071]
- J0J69_02630: ABC transporter ATP-binding protein [K11072; EC 7.6.2.11]
- J0J69_10525: extracellular solute-binding protein [K10108]
- ugpC (J0J69_08980): sn-glycerol-3-phosphate ABC transporter ATP-binding protein UgpC [K10112; EC 7.5.2.-]
- J0J69_10755: ABC transporter ATP-binding protein [K10112; EC 7.5.2.-]
- ugpC (J0J69_05770): sn-glycerol-3-phosphate ABC transporter ATP-binding protein UgpC [K10112; EC 7.5.2.-]
- J0J69_12230: maltose ABC transporter substrate-binding protein [K15770]
- J0J69_11940: sugar ABC transporter permease [K15771]
- J0J69_11945: sugar ABC transporter permease [K15772]
- J0J69_02795: BMP family ABC transporter substrate-binding protein [K07335]
- J0J69_02800: BMP family ABC transporter substrate-binding protein [K07335]
- J0J69_02805: BMP family ABC transporter substrate-binding protein [K07335]
- J0J69_02785: ABC transporter permease [K23535]
- J0J69_02780: ABC transporter permease [K23536]
- J0J69_02790: ABC transporter ATP-binding protein [K23537]
- J0J69_08995: ABC transporter substrate-binding protein [K05813]
- J0J69_09005: sugar ABC transporter permease [K05814]
- J0J69_09000: carbohydrate ABC transporter permease [K05815]
- J0J69_07740: substrate-binding domain-containing protein [K02040]
- pstC (J0J69_07735): phosphate ABC transporter permease subunit PstC [K02037]
- pstA (J0J69_07730): phosphate ABC transporter permease PstA [K02038]
- J0J69_07725: phosphate ABC transporter ATP-binding protein [K02036; EC 7.3.2.1]
- J0J69_13430: transporter substrate-binding domain-containing protein [K23059]
- J0J69_13435: amino acid ABC transporter permease [K17077]
- J0J69_13440: amino acid ABC transporter ATP-binding protein [K23060; EC 7.4.2.1]
- J0J69_03040: transporter substrate-binding domain-containing protein [K17073]
- J0J69_03035: amino acid ABC transporter permease [K17074]
- J0J69_03030: amino acid ABC transporter ATP-binding protein [K17076]
- J0J69_08640: MetQ/NlpA family ABC transporter substrate-binding protein [K02073]
- J0J69_12585: MetQ/NlpA family ABC transporter substrate-binding protein [K02073]
- J0J69_08635: ABC transporter permease [K02072]
- J0J69_12580: ABC transporter permease [K02072]
- J0J69_08630: methionine ABC transporter ATP-binding protein [K02071]
- J0J69_12575: methionine ABC transporter ATP-binding protein [K02071]
- J0J69_05850: peptide ABC transporter substrate-binding protein [K15580]
- J0J69_00645: peptide ABC transporter substrate-binding protein [K15580]
- J0J69_01515: peptide ABC transporter substrate-binding protein [K15580]
- J0J69_07390: peptide ABC transporter substrate-binding protein [K15580]
- J0J69_05845: ABC transporter permease [K15581]
- J0J69_07385: ABC transporter permease [K15581]
- J0J69_01520: ABC transporter permease [K15581]
- J0J69_05840: ABC transporter permease [K15582]
- J0J69_07380: ABC transporter permease [K15582]
- J0J69_01525: ABC transporter permease [K15582]
- J0J69_05835: ABC transporter ATP-binding protein [K15583]
- J0J69_07375: ABC transporter ATP-binding protein [K15583]
- J0J69_01530: ABC transporter ATP-binding protein [K15583]
- J0J69_05830: ATP-binding cassette domain-containing protein [K10823]
- J0J69_07370: ABC transporter ATP-binding protein [K10823]
- J0J69_01535: ATP-binding cassette domain-containing protein [K10823]
- J0J69_06720: zinc ABC transporter substrate-binding protein [K09815]
- J0J69_07490: zinc ABC transporter substrate-binding protein [K09815]
- J0J69_06710: metal ABC transporter permease [K09816]
- J0J69_06715: ABC transporter ATP-binding protein [K09817; EC 7.2.2.20]
- J0J69_01115: biotin transporter BioY [K03523]
- J0J69_07505: energy-coupling factor transporter transmembrane protein EcfT [K16785]
- J0J69_02580: energy-coupling factor transporter transmembrane protein EcfT [K16785]
- J0J69_08575: energy-coupling factor transporter transmembrane protein EcfT [K16785]
- J0J69_07515: energy-coupling factor transporter ATPase [K16786; EC 7.-.-.-]
- J0J69_07510: energy-coupling factor ABC transporter ATP-binding protein [K16787; EC 7.-.-.-]
- J0J69_06565: ABC transporter ATP-binding protein [K09691; EC 7.5.2.14]
- J0J69_06570: ABC transporter permease [K09692]
- J0J69_03760: ABC transporter permease [K19310]
- J0J69_03755: ATP-binding cassette domain-containing protein [K19309]
- J0J69_07110: ABC transporter permease [K09811]
- ftsE (J0J69_07115): cell division ATP-binding protein FtsE [K09812]
- J0J69_00675: ABC transporter ATP-binding protein [K18887]
- J0J69_08295: ABC transporter ATP-binding protein [K18887]
- J0J69_00680: ABC transporter ATP-binding protein [K18888]
- J0J69_08290: ABC transporter ATP-binding protein [K18888]
